FMN biosynthesis in Penicillium subrubescens

Class: Cofactor biosynthesis. Proteins placed by automatic annotation (unreviewed entries).

Sub-pathway: FMN from riboflavin (ATP route)
Step 1 of 1: riboflavin kinase (EC 2.7.1.26). Genes: PENSUB_5060 (A0A1Q5UQZ9)
  riboflavin + ATP = FMN + ADP + H(+) [RHEA:14357]
